L-asparagine biosynthesis in Acanthochromis polyacanthus

Class: Amino-acid biosynthesis. Proteins placed by automatic annotation (unreviewed entries).

Sub-pathway: L-asparagine from L-aspartate (L-Gln route)
Step 1 of 1: asparagine synthase (glutamine-hydrolyzing) (EC 6.3.5.4). Genes: ENSAPOG00000006581.1 (A0A3Q1H5K7)
  L-aspartate + L-glutamine + ATP + H2O = L-asparagine + L-glutamate + AMP + diphosphate + H(+) [RHEA:12228]
